Protein homeostasis > protein quality control > Hsp90 chaperone system > Hsp90-co-chaperone (SGT1)
Vaccinium macrocarpon, MapMan bin assignment (PLAZA 5.0)

Identifier: 19.1.6.3
Parent bin: Protein homeostasis > protein quality control > Hsp90 chaperone system

Genes assigned to this bin (3):
- vmacro13977
- vmacro06613
- vmacro09808
